7,8-dihydroneopterin triphosphate biosynthesis in Streptomyces typhae

Class: Cofactor biosynthesis. Proteins placed by automatic annotation (unreviewed entries).

Sub-pathway: 7,8-dihydroneopterin triphosphate from GTP
Step 1 of 1: GTP cyclohydrolase I (EC 3.5.4.16). Genes: folE (GPA10_18630, A0A6L6WYX2)
  GTP + H2O = 7,8-dihydroneopterin 3'-triphosphate + formate + H(+) [RHEA:17473]
